One subsystem of phaeogem Pleurocladia lacustris, a genome-scale metabolic model of Pleurocladia lacustris: 3 reactions and 5 genes.

1. L-aspartate oxidase
   L-aspartate + dioxygen -> H+ + 2-iminosuccinate + hydrogen peroxide  (cytosol)
   Genes: P_lacustris_contig885_15327_1

2. quinolinate synthase
   2-iminosuccinate + glycerone phosphate -> quinolinate + 2 H2O + phosphate  (cytosol)
   Genes: P_lacustris_contig65_13079_1

3. Nicotinate-nucleotide:pyrophosphate phosphoribosyltransferase
   5-phospho-α-D-ribose 1-diphosphate + quinolinate + 2 H+ -> β-nicotinate D-ribonucleotide + diphosphate + CO2  (cytosol)
   Genes: (P_lacustris_contig602_12569_1) or (P_lacustris_contig469_10919_1) or (P_lacustris_contig57_12164_1)

Subsystem: nicotine biosynthesis